IMP biosynthesis via salvage pathway in Barnesiella intestinihominis YIT 11860

Class: Purine metabolism. Proteins placed by automatic annotation (unreviewed entries).

Sub-pathway: IMP from hypoxanthine
Step 1 of 1: hypoxanthine phosphoribosyltransferase (EC 2.4.2.8). Genes: HMPREF9448_00934 (K0X1F0)
  IMP + diphosphate = hypoxanthine + 5-phospho-alpha-D-ribose 1-diphosphate [RHEA:17973]
  GMP + diphosphate = guanine + 5-phospho-alpha-D-ribose 1-diphosphate [RHEA:25424]
